Glycerolipid metabolism - Pteropus alecto (black flying fox)
KEGG pathway pale00561
Organism: Pteropus alecto (black flying fox) (Eukaryotes > Animals > Mammals > Chiroptera)
Genes are placed on KEGG's reference pathway by orthology. The organism may not use every step.
Class: Metabolism > Lipid metabolism

## Triacylglycerol biosynthesis (module M00089, complete in this genome)
1) sn-Glycerol 3-phosphate => 1-Acyl-sn-glycerol 3-phosphate. sn-Glycerol 3-phosphate + Acyl-CoA <=> 1-Acyl-sn-glycerol 3-phosphate + CoA (R00851, EC 2.3.1.15). Catalysed by glycerol-3-phosphate O-acyltransferase 1/2: GPAM (102881585), GPAT2 (102898743); glycerol-3-phosphate O-acyltransferase 3/4: GPAT3 (102887817), GPAT4 (102895011).
2) 1-Acyl-sn-glycerol 3-phosphate => Phosphatidate. Phosphatidate + CoA <=> 1-Acyl-sn-glycerol 3-phosphate + Acyl-CoA (R02241, EC 2.3.1.51). Catalysed by lysophosphatidate acyltransferase: AGPAT2 (102890008), AGPAT1 (102897143); lysocardiolipin and lysophospholipid acyltransferase: LCLAT1 (102883639); lysophospholipid acyltransferase 1/2: MBOAT1 (102888152), MBOAT2 (102893651); lysophosphatidic acid acyltransferase / lysophosphatidylinositol acyltransferase: AGPAT4 (102879252), AGPAT3 (102894022); lysophosphatidiate acyltransferase: AGPAT5 (102878410).
3) Phosphatidate => 1,2-Diacyl-sn-glycerol. Phosphatidate + H2O <=> 1,2-Diacyl-sn-glycerol + Orthophosphate (R02239, EC 3.1.3.4). Catalysed by phospholipid phosphatase: PLPP1 (102879242), PLPP3 (102893849), PLPP2 (102895617); phosphatidate phosphatase LPIN: LPIN2 (102884436), LPIN3 (102896888), LPIN1 (102897916); diacylglycerol diphosphate phosphatase / phosphatidate phosphatase: PLPP5 (102879928), PLPP4 (102884922).
4) 1,2-Diacyl-sn-glycerol => Triacylglycerol. Triacylglycerol + CoA <=> 1,2-Diacyl-sn-glycerol + Acyl-CoA (R02251, EC 2.3.1.20). Catalysed by diacylglycerol O-acyltransferase 1: DGAT1 (102889573); diacylglycerol O-acyltransferase 2: DGAT2 (102898739); 2-acylglycerol O-acyltransferase 3: MOGAT3 (102881221).

## Acylglycerol degradation (module M00098, complete in this genome)
1) Triacylglycerol => 1,2-Diacyl-sn-glycerol. Triacylglycerol + H2O <=> 1,2-Diacyl-sn-glycerol + Fatty acid (R02250, EC 3.1.1.3). Catalysed by bile salt-stimulated lipase: CEL (102879935); patatin-like phospholipase domain-containing protein 3: PNPLA3 (102881734); pancreatic triacylglycerol lipase: PNLIP (102879278); pancreatic lipase-related protein 2: 102897551; pancreatic lipase-related protein 3: PNLIPRP3 (102897789); patatin-like phospholipase domain-containing protein 2: PNPLA2 (102878066); hepatic triacylglycerol lipase: LIPC (102896472); endothelial lipase: LIPG (102890439).
2) 1,2-Diacyl-sn-glycerol => 1-Acylglycerol. 1,2-Diacyl-sn-glycerol + H2O <=> 1-Acylglycerol + Fatty acid (R02687, EC 3.1.1.3). Catalysed by bile salt-stimulated lipase: CEL; patatin-like phospholipase domain-containing protein 3: PNPLA3; pancreatic triacylglycerol lipase: PNLIP; pancreatic lipase-related protein 2: 102897551; pancreatic lipase-related protein 3: PNLIPRP3; patatin-like phospholipase domain-containing protein 2: PNPLA2; hepatic triacylglycerol lipase: LIPC; endothelial lipase: LIPG.
3) 1-Acylglycerol => Glycerol. 1-Acylglycerol + H2O <=> Glycerol + Fatty acid (R01351, EC 3.1.1.23). Catalysed by acylglycerol lipase: MGLL (102896433); abhydrolase domain-containing protein 16A: ABHD16A (102883435).

## Further reactions
- Glycerol => sn-Glycerol 3-phosphate. ATP + Glycerol <=> ADP + sn-Glycerol 3-phosphate (R00847, EC 2.7.1.30). Catalysed by glycerol kinase: GK (102892862), GK2 (102896675).
- 1-Acylglycerol => 1-Acyl-sn-glycerol 3-phosphate. ATP + 1-Acylglycerol <=> ADP + 1-Acyl-sn-glycerol 3-phosphate (R02757, EC 2.7.1.94). Catalysed by acylglycerol kinase: AGK (102898988).
- 1-Acylglycerol => 1,2-Diacyl-sn-glycerol. Acyl-CoA + 1-Acylglycerol <=> CoA + 1,2-Diacyl-sn-glycerol (R03755, EC 2.3.1.22). Catalysed by 2-acylglycerol O-acyltransferase 3: MOGAT3; 2-acylglycerol O-acyltransferase 2: MOGAT2 (102884303); 2-acylglycerol O-acyltransferase 1: MOGAT1 (102880645); DGAT1/2-independent enzyme synthesizing storage lipids: TMEM68 (102879703).
- 1,2-Diacyl-sn-glycerol => Phosphatidate. ATP + 1,2-Diacyl-sn-glycerol <=> ADP + Phosphatidate (R02240, EC 2.7.1.107). Catalysed by diacylglycerol kinase (ATP): DGKE (102878952), DGKQ (102879858), DGKD (102881617), DGKG (102883031), DGKI (102883642), DGKB (102888163), DGKK (102892185), DGKA (102892581), DGKZ (102894881), DGKH (102895594).
- Digalactosyl-diacylglycerol => 1,2-Diacyl-3-beta-D-galactosyl-sn-glycerol. Digalactosyl-diacylglycerol + H2O <=> 1,2-Diacyl-3-beta-D-galactosyl-sn-glycerol + D-Galactose (R04470, EC 3.2.1.22). Catalysed by alpha-galactosidase: GLA (102878350).
- Triacylglycerol => Fatty acid + 1,2-Diacyl-sn-glycerol. Glycerol + Fatty acid <=> Triacylglycerol (R01350, EC 3.1.1.34). Catalysed by lipoprotein lipase: LPL (102892638).
- 1-Acylglycerol => 1,2-Diacyl-sn-glycerol. 2,3-Dehydroacyl-CoA + 1-Acylglycerol <=> CoA + 1,2-Diacyl-sn-glycerol (R03756, EC 2.3.1.22). Catalysed by 2-acylglycerol O-acyltransferase 3: MOGAT3; 2-acylglycerol O-acyltransferase 2: MOGAT2; 2-acylglycerol O-acyltransferase 1: MOGAT1; DGAT1/2-independent enzyme synthesizing storage lipids: TMEM68.
- Glycerone => Glycerone phosphate. ATP + Glycerone <=> ADP + Glycerone phosphate (R01011, EC 2.7.1.29). Catalysed by triose/dihydroxyacetone kinase / FAD-AMP lyase (cyclizing): TKFC (102897271).
- Glycerol <=> D-Glyceraldehyde. Glycerol + NAD+ <=> D-Glyceraldehyde + NADH + H+ (R01036, EC 1.1.1.21). Catalysed by aldehyde reductase: AKR1B1 (102887071).
- D-Glyceraldehyde <=> D-Glycerate. D-Glyceraldehyde + NAD+ + H2O <=> D-Glycerate + NADH + H+ (R01752, EC 1.2.1.3). Catalysed by aldehyde dehydrogenase (NAD+): ALDH2 (102881703), ALDH16A1 (102881757), ALDH1B1 (102884824), ALDH3A2 (102896089); aldehyde dehydrogenase family 9 member A1: ALDH9A1 (102890956); aldehyde dehydrogenase family 7 member A1: ALDH7A1 (102880590).
- D-Glycerate => 2-Phospho-D-glycerate. D-Glycerate + ATP <=> 2-Phospho-D-glycerate + ADP (R08572, EC 2.7.1.165). Catalysed by glycerate 2-kinase: GLYCTK (102898702).
- Glycerol <=> D-Glyceraldehyde. Glycerol + NADP+ <=> D-Glyceraldehyde + NADPH + H+ (R01041, EC 1.1.1.2, 1.1.1.21). Catalysed by alcohol dehydrogenase (NADP+): AKR1A1 (102889346); aldehyde reductase: AKR1B1.

## Modules complete in this genome
- Acylglycerol degradation (M00098)
- Triacylglycerol biosynthesis (M00089)
